Folate biosynthesis - Salimicrobium sp. PL1-032A
KEGG pathway sapl00790
Organism: Salimicrobium sp. PL1-032A (Prokaryotes > Bacteria > Bacilli > Salimicrobium)
Genes are placed on KEGG's reference pathway by orthology. The organism may not use every step.
Only part of this genome's gene assignments is listed here.
Class: Metabolism > Metabolism of cofactors and vitamins

Reactions
7,8-Dihydroneopterin => 6-(Hydroxymethyl)-7,8-dihydropterin. 7,8-Dihydroneopterin <=> Glycolaldehyde + 6-(Hydroxymethyl)-7,8-dihydropterin (R03504, EC 4.1.2.25). Catalysed by 7,8-dihydroneopterin aldolase/epimerase/oxygenase: folB (U0355_00515).
6-(Hydroxymethyl)-7,8-dihydropterin => 6-Hydroxymethyl-7,8-dihydropterin diphosphate. ATP + 6-(Hydroxymethyl)-7,8-dihydropterin <=> AMP + 6-Hydroxymethyl-7,8-dihydropterin diphosphate (R03503, EC 2.7.6.3). Catalysed by 2-amino-4-hydroxy-6-hydroxymethyldihydropteridine diphosphokinase: folK (U0355_00510).
6-(Hydroxymethyl)-7,8-dihydropterin => Dihydropteroate. 6-(Hydroxymethyl)-7,8-dihydropterin + 4-Aminobenzoate <=> Dihydropteroate + H2O (R03066, EC 2.5.1.15). Catalysed by dihydropteroate synthase: folP (U0355_00520).
6-Hydroxymethyl-7,8-dihydropterin diphosphate => Dihydropteroate. 6-Hydroxymethyl-7,8-dihydropterin diphosphate + 4-Aminobenzoate <=> Diphosphate + Dihydropteroate (R03067, EC 2.5.1.15). Catalysed by dihydropteroate synthase: folP.
6-Carboxy-5,6,7,8-tetrahydropterin => 7-Carboxy-7-carbaguanine. 6-Carboxy-5,6,7,8-tetrahydropterin <=> 7-Carboxy-7-carbaguanine + Ammonia (R10002, EC 4.3.99.3). Catalysed by 7-carboxy-7-deazaguanine synthase: queE (U0355_01630).
7-Carboxy-7-carbaguanine => 7-Cyano-7-carbaguanine. 2 ATP + Ammonia + 7-Carboxy-7-carbaguanine <=> 2 AMP + 2 Diphosphate + 7-Cyano-7-carbaguanine (R09978, EC 6.3.4.20). Catalysed by 7-cyano-7-deazaguanine synthase: queC (U0355_01640).
7-Cyano-7-carbaguanine => 7-Aminomethyl-7-carbaguanine. 7-Aminomethyl-7-carbaguanine + 2 NADP+ <=> 7-Cyano-7-carbaguanine + 2 NADPH + 2 H+ (R07605, EC 1.7.1.13). Catalysed by 7-cyano-7-deazaguanine reductase: queF (U0355_11430).
7,8-Dihydroneopterin => 7,8-Dihydroxanthopterin. 7,8-Dihydroneopterin + Oxygen <=> 7,8-Dihydroxanthopterin + Formate + Glycolaldehyde (R11037, EC 1.13.11.81). Catalysed by 7,8-dihydroneopterin aldolase/epimerase/oxygenase: folB.
7,8-Dihydroneopterin <=> 7,8-Dihydromonapterin (R11073, EC 5.1.99.8). Catalysed by 7,8-dihydroneopterin aldolase/epimerase/oxygenase: folB.
Chorismate => 4-Amino-4-deoxychorismate. Chorismate + L-Glutamine <=> 4-Amino-4-deoxychorismate + L-Glutamate (R01716, EC 2.6.1.85). Catalysed by para-aminobenzoate synthetase / 4-amino-4-deoxychorismate lyase: pabB (U0355_02415).
4-Amino-4-deoxychorismate => 4-Aminobenzoate. 4-Amino-4-deoxychorismate <=> 4-Aminobenzoate + Pyruvate (R05553, EC 4.1.3.38). Catalysed by para-aminobenzoate synthetase / 4-amino-4-deoxychorismate lyase: pabB.
